GMP biosynthesis in Brachyspira intermedia PWS/A

Class: Purine metabolism. Proteins placed by automatic annotation (unreviewed entries).

Sub-pathway: GMP from XMP (L-Gln route)
Step 1 of 1: GMP synthase (glutamine-hydrolyzing) (EC 6.3.5.2). Genes: guaA (Bint_0805, G0EKX4)
  XMP + L-glutamine + ATP + H2O = GMP + L-glutamate + AMP + diphosphate + 2 H(+) [RHEA:11680]
